Formaldehyde degradation in Acetomicrobium mobile DSM 13181

Class: One-carbon metabolism. Proteins placed by automatic annotation (unreviewed entries).

Sub-pathway: formate from formaldehyde (H(4)MPT route)
Step 3 of 5: methenyltetrahydromethanopterin cyclohydrolase (EC 3.5.4.27). Genes: mch (Anamo_1135, I4BWV1)
  5,10-methenyl-5,6,7,8-tetrahydromethanopterin + H2O = N(5)-formyl-5,6,7,8-tetrahydromethanopterin + H(+) [RHEA:19053]
Step 4 of 5: formylmethanofuran--tetrahydromethanopterin N-formyltransferase (EC 2.3.1.101). Genes: ffsA (Anamo_1138, I4BWV4)
  N-formylmethanofuran + 5,6,7,8-tetrahydromethanopterin + H(+) = N(5)-formyl-5,6,7,8-tetrahydromethanopterin + methanofuran [RHEA:18061]
